Organism: Phaeobacter italicus. Proteins placed by automatic annotation (unreviewed entries).

Sub-pathway: succinyl-CoA from propanoyl-CoA
Step 1 of 3: propionyl-CoA carboxylase (EC 6.4.1.3). Genes: accA1_1 (NIT7321_00068, A0A0H5CWX7)
  propanoyl-CoA + hydrogencarbonate + ATP = (S)-methylmalonyl-CoA + ADP + phosphate + H(+) [RHEA:23720]

Pathway: propanoyl-CoA degradation (metabolic intermediate metabolism) in Phaeobacter italicus.
